Pyridoxal 5'-phosphate biosynthesis in Nocardioides albidus

Class: Cofactor biosynthesis. Proteins placed by automatic annotation (unreviewed entries).

Member: pyridoxal 5'-phosphate synthase (glutamine hydrolyzing) (EC 4.3.3.6). Genes: pdxS (FHP29_11360, A0A5C4VVQ7)
  aldehydo-D-ribose 5-phosphate + D-glyceraldehyde 3-phosphate + L-glutamine = pyridoxal 5'-phosphate + L-glutamate + phosphate + 3 H2O + H(+) [RHEA:31507]
Member: pyridoxal 5'-phosphate synthase (glutamine hydrolyzing) (EC 4.3.3.6); glutaminase (EC 3.5.1.2). Genes: pdxT (FHP29_11385, A0A5C4VUB9)
  aldehydo-D-ribose 5-phosphate + D-glyceraldehyde 3-phosphate + L-glutamine = pyridoxal 5'-phosphate + L-glutamate + phosphate + 3 H2O + H(+) [RHEA:31507]
  L-glutamine + H2O = L-glutamate + NH4(+) [RHEA:15889]
